A KEGG organism pathway
Organism: Marivivens sp. JLT3646 (Prokaryotes > Bacteria > Alphaproteobacteria > Marivivens)
Genes are placed on KEGG's reference pathway by orthology. The organism may not use every step.

## Genes
- BSK21_10865: beta-D-galactosidase [K01190; EC 3.2.1.23]

This pathway is Other glycan degradation - Marivivens sp. JLT3646.
KEGG pathway don00511
Class: Metabolism > Glycan biosynthesis and metabolism
